Carotenoid biosynthesis - Metarhizium acridum
KEGG pathway maw00906
Organism: Metarhizium acridum (Eukaryotes > Fungi > Ascomycetes > Sordariomycetes)
Derived from the reference map by orthology, which does not show that the pathway is active here.
Class: Metabolism > Metabolism of terpenoids and polyketides

[Reactions]
  4'-Apo-beta,psi-caroten-4'-al => Neurosporaxanthin. 4'-Apo-beta,psi-caroten-4'-al + NAD+ + H2O <=> Neurosporaxanthin + NADH + H+ (R09783, EC 1.2.1.82). Catalysed by beta-apo-4'-carotenal oxygenase: HFD1_1 (19248175).
